Organism: Oryza sativa ssp. indica
Source: MapMan bin assignment (PLAZA 5.0)

Subgroup 1 (4):
OsR498G0917739600.01, OsR498G0510806000.01, OsR498G0613261700.01, OsR498G0510805800.01

MapMan bin: Chromatin organisation > DNA methylation > cytosine methylation reader activities
Identifier: 12.5.4
Parent bin: Chromatin organisation > DNA methylation
Child terms with annotated genes: Chromatin organisation > DNA methylation > cytosine methylation reader activities > methylation reader (MBD1-4/12) (4)
